# Homologous recombination - Roseobacter ponti
KEGG pathway rpon03440
Organism: Roseobacter ponti (Prokaryotes > Bacteria > Alphaproteobacteria > Roseobacter)
Genes are placed on KEGG's reference pathway by orthology. The organism may not use every step.
Class: Genetic Information Processing > Replication and repair

Homologous recombination (HR) is essential for the accurate repair of DNA double-strand breaks (DSBs), potentially lethal lesions. HR takes place in the late S-G2 phase of the cell cycle and involves the generation of a single-stranded region of DNA, followed by strand invasion, formation of a Holliday junction, DNA synthesis using the intact strand as a template, branch migration and resolution. It is investigated that RecA/Rad51 family proteins play a central role. The breast cancer susceptibility protein Brca2 and the RecQ helicase BLM (Bloom syndrome mutated) are tumor suppressors that maintain genome integrity, at least in part, through HR.

## Genes
- recJ (G3256_10505): single-stranded-DNA-specific exonuclease RecJ [K07462; EC 3.1.-.-]
- ssb (G3256_09470): single-stranded DNA-binding protein [K03111]
- G3256_13140: hypothetical protein [K03111]
- recF (G3256_00015): DNA replication/repair protein RecF [K03629]
- recO (G3256_02650): DNA repair protein RecO [K03584]
- recR (G3256_16815): recombination protein RecR [K06187]
- recA (G3256_08905): recombinase RecA [K03553]
- polA (G3256_00910): DNA polymerase I [K02335; EC 2.7.7.7]
- ruvA (G3256_04835): Holliday junction branch migration protein RuvA [K03550]
- ruvB (G3256_04840): Holliday junction branch migration DNA helicase RuvB [K03551; EC 5.6.2.4]
- ruvC (G3256_04830): crossover junction endodeoxyribonuclease RuvC [K01159; EC 3.1.21.10]
- recG (G3256_09350): ATP-dependent DNA helicase RecG [K03655; EC 5.6.2.4]
- dnaE (G3256_15560): DNA polymerase III subunit alpha [K02337; EC 2.7.7.7]
- G3256_00010: DNA polymerase III subunit beta [K02338; EC 2.7.7.7]
- G3256_16805: DNA polymerase III subunit gamma/tau [K02343; EC 2.7.7.7]
- G3256_01225: DNA polymerase III subunit delta [K02340; EC 2.7.7.7]
- G3256_12845: DNA polymerase III subunit delta' [K02341; EC 2.7.7.7]
- dnaQ (G3256_00350): DNA polymerase III subunit epsilon [K02342; EC 2.7.7.7]
- G3256_07970: 3'-5' exonuclease [K02342; EC 2.7.7.7]
- G3256_15760: 3'-5' exonuclease [K02342; EC 2.7.7.7]
- G3256_07475: DNA polymerase III subunit chi [K02339; EC 2.7.7.7]
- G3256_04800: primosomal protein N' [K04066; EC 5.6.2.4]
